IMP biosynthesis via de novo pathway in Gossypium mustelinum

Class: Purine metabolism. Proteins placed by automatic annotation (unreviewed entries).

Sub-pathway: IMP from 5-formamido-1-(5-phospho-D-ribosyl)imidazole-4-carboxamide
Step 1 of 1: IMP cyclohydrolase (EC 3.5.4.10); phosphoribosylaminoimidazolecarboxamide formyltransferase (EC 2.1.2.3). Genes: E1A91_D12G052000v1 (A0A5D2S9X9), E1A91_D01G140300v1 (A0A5D2W774), E1A91_A12G051100v1 (A0A5D2WQ29), E1A91_A01G129500v1 (A0A5D3AEG5)
  IMP + H2O = 5-formamido-1-(5-phospho-D-ribosyl)imidazole-4-carboxamide [RHEA:18445]
  (6R)-10-formyltetrahydrofolate + 5-amino-1-(5-phospho-beta-D-ribosyl)imidazole-4-carboxamide = 5-formamido-1-(5-phospho-D-ribosyl)imidazole-4-carboxamide + (6S)-5,6,7,8-tetrahydrofolate [RHEA:22192]

Sub-pathway: N(1)-(5-phospho-D-ribosyl)glycinamide from 5-phospho-alpha-D-ribose 1-diphosphate
Step 1 of 2: amidophosphoribosyltransferase (EC 2.4.2.14). Genes: E1A91_D13G109900v1 (A0A5D2S1H6), E1A91_D12G033000v1 (A0A5D2SA33), E1A91_D02G260600v1 (A0A5D2W0E9), E1A91_A13G099200v1 (A0A5D2WGT7), E1A91_A12G042500v1 (A0A5D2WRN0), E1A91_A03G218900v1 (A0A5D2ZYZ5)
  5-phospho-beta-D-ribosylamine + L-glutamate + diphosphate = 5-phospho-alpha-D-ribose 1-diphosphate + L-glutamine + H2O [RHEA:14905]
Step 2 of 2: phosphoribosylamine--glycine ligase (EC 6.3.4.13). Genes: E1A91_D12G047100v1 (A0A5D2SBK3), E1A91_D01G217900v1 (A0A5D2WC75), E1A91_A12G046000v1 (A0A5D2WPL3), E1A91_A01G200300v1 (A0A5D3AFI8)
  5-phospho-beta-D-ribosylamine + glycine + ATP = N(1)-(5-phospho-beta-D-ribosyl)glycinamide + ADP + phosphate + H(+) [RHEA:17453]

Sub-pathway: N(2)-formyl-N(1)-(5-phospho-D-ribosyl)glycinamide from N(1)-(5-phospho-D-ribosyl)glycinamide (10-formyl THF route)
Step 1 of 1: phosphoribosylglycinamide formyltransferase 1 (EC 2.1.2.2). Genes: E1A91_D06G188600v1 (A0A5D2UNI2), E1A91_A06G166600v1 (A0A5D2YXI0)
  N(1)-(5-phospho-beta-D-ribosyl)glycinamide + (6R)-10-formyltetrahydrofolate = N(2)-formyl-N(1)-(5-phospho-beta-D-ribosyl)glycinamide + (6S)-5,6,7,8-tetrahydrofolate + H(+) [RHEA:15053]

Sub-pathway: 5-amino-1-(5-phospho-D-ribosyl)imidazole from N(2)-formyl-N(1)-(5-phospho-D-ribosyl)glycinamide
Step 1 of 2: phosphoribosylformylglycinamidine synthase (EC 6.3.5.3). Genes: E1A91_D04G134700v1 (A0A5D2VDK4), E1A91_A06G009100v1 (A0A5D2YRR9), E1A91_A04G101600v1 (A0A5D2ZPE6)
  N(2)-formyl-N(1)-(5-phospho-beta-D-ribosyl)glycinamide + L-glutamine + ATP + H2O = 2-formamido-N(1)-(5-O-phospho-beta-D-ribosyl)acetamidine + L-glutamate + ADP + phosphate + H(+) [RHEA:17129]
Step 2 of 2: phosphoribosylformylglycinamidine cyclo-ligase (EC 6.3.3.1). Genes: E1A91_D11G125100v1 (A0A5D2SQG7), E1A91_A11G122600v1 (A0A5D2X4Z9)
  2-formamido-N(1)-(5-O-phospho-beta-D-ribosyl)acetamidine + ATP = 5-amino-1-(5-phospho-beta-D-ribosyl)imidazole + ADP + phosphate + H(+) [RHEA:23032]

Sub-pathway: 5-amino-1-(5-phospho-D-ribosyl)imidazole-4-carboxylate from 5-amino-1-(5-phospho-D-ribosyl)imidazole (carboxylase route)
Step 1 of 1: phosphoribosylaminoimidazole carboxylase (EC 4.1.1.21). Genes: E1A91_D13G036600v1 (A0A5D2RXG4), E1A91_D11G291200v1 (A0A5D2SXB4), E1A91_A11G275200v1 (A0A5D2XBN8), E1A91_A09G019700v1 (A0A5D2XSZ7)
  5-amino-1-(5-phospho-D-ribosyl)imidazole-4-carboxylate + H(+) = 5-amino-1-(5-phospho-beta-D-ribosyl)imidazole + CO2 [RHEA:10792]

Sub-pathway: 5-amino-1-(5-phospho-D-ribosyl)imidazole-4-carboxamide from 5-amino-1-(5-phospho-D-ribosyl)imidazole-4-carboxylate
Step 1 of 2: phosphoribosylaminoimidazolesuccinocarboxamide synthase (EC 6.3.2.6). Genes: E1A91_D05G238300v1 (A0A5D2V059), E1A91_A05G236500v1 (A0A5D2Z8U0)
  5-amino-1-(5-phospho-D-ribosyl)imidazole-4-carboxylate + L-aspartate + ATP = (2S)-2-[5-amino-1-(5-phospho-beta-D-ribosyl)imidazole-4-carboxamido]succinate + ADP + phosphate + 2 H(+) [RHEA:22628]
Step 2 of 2: adenylosuccinate lyase (EC 4.3.2.2). Genes: E1A91_D04G076400v1 (A0A5D2VB56), E1A91_A05G376400v1 (A0A5D2ZH56)
  N(6)-(1,2-dicarboxyethyl)-AMP = fumarate + AMP [RHEA:16853]
  (2S)-2-[5-amino-1-(5-phospho-beta-D-ribosyl)imidazole-4-carboxamido]succinate = 5-amino-1-(5-phospho-beta-D-ribosyl)imidazole-4-carboxamide + fumarate [RHEA:23920]
